# Pinene, camphor and geraniol degradation - Flavobacterium sangjuense
KEGG pathway fsn00907
Organism: Flavobacterium sangjuense (Prokaryotes > Bacteria > Bacteroidota > Flavobacterium)
Derived from the reference map by orthology, which does not show that the pathway is active here.
Class: Metabolism > Metabolism of terpenoids and polyketides

Reactions
  3-Hydroxy-3-(4-methylpent-3-en-1-yl)glutaryl-CoA => 7-Methyl-3-oxo-6-octenoyl-CoA. 3-Hydroxy-3-(4-methylpent-3-en-1-yl)glutaryl-CoA <=> 7-Methyl-3-oxo-6-octenoyl-CoA + Acetate (R08090, EC 4.1.3.4). Catalysed by hydroxymethylglutaryl-CoA lyase: yngG (GS03_01894).
  7-Methyl-3-oxo-6-octenoyl-CoA => 5-Methylhex-4-enoyl-CoA. 7-Methyl-3-oxo-6-octenoyl-CoA + CoA <=> 5-Methylhex-4-enoyl-CoA + Acetyl-CoA (R08091, EC 2.3.1.16). Catalysed by acetyl-CoA acyltransferase: fadA (GS03_02051).
  5-Methyl-3-oxo-4-hexenoyl-CoA => 3-Methylcrotonyl-CoA. 5-Methyl-3-oxo-4-hexenoyl-CoA + CoA <=> 3-Methylcrotonyl-CoA + Acetyl-CoA (R08095, EC 2.3.1.16). Catalysed by acetyl-CoA acyltransferase: fadA.
